Tetrahydrofolate interconversion in Inmirania thermothiophila

Class: One-carbon metabolism. Proteins placed by automatic annotation (unreviewed entries).

Member: glycine hydroxymethyltransferase (EC 2.1.2.1). Genes: glyA (EDC57_0875, A0A3N1YBD7)
  (6R)-5,10-methylene-5,6,7,8-tetrahydrofolate + glycine + H2O = (6S)-5,6,7,8-tetrahydrofolate + L-serine [RHEA:15481]
Member: methylenetetrahydrofolate reductase (NADH) (EC 1.5.1.54); methylenetetrahydrofolate reductase [NAD(P)H] (EC 1.5.1.20). Genes: EDC57_0062 (A0A3N1Y9U3)
  (6S)-5-methyl-5,6,7,8-tetrahydrofolate + NAD(+) = (6R)-5,10-methylene-5,6,7,8-tetrahydrofolate + NADH + H(+) [RHEA:19821]
Member: methenyltetrahydrofolate cyclohydrolase (EC 3.5.4.9); methylenetetrahydrofolate dehydrogenase (NADP(+)) (EC 1.5.1.5). Genes: folD (EDC57_1918, A0A3N1Y5X9)
  (6R)-5,10-methenyltetrahydrofolate + H2O = (6R)-10-formyltetrahydrofolate + H(+) [RHEA:23700]
  (6R)-5,10-methylene-5,6,7,8-tetrahydrofolate + NADP(+) = (6R)-5,10-methenyltetrahydrofolate + NADPH [RHEA:22812]
